Riboflavin biosynthesis in Mycobacterium fragae

Class: Cofactor biosynthesis. Proteins placed by automatic annotation (unreviewed entries).

Sub-pathway: 2-hydroxy-3-oxobutyl phosphate from D-ribulose 5-phosphate
Step 1 of 1: 3,4-dihydroxy-2-butanone-4-phosphate synthase (EC 4.1.99.12); GTP cyclohydrolase II (EC 3.5.4.25). Genes: ribBA (AWC06_07155, A0A1X1V3Z0)
  D-ribulose 5-phosphate = (2S)-2-hydroxy-3-oxobutyl phosphate + formate + H(+) [RHEA:18457]
  GTP + 4 H2O = 2,5-diamino-6-hydroxy-4-(5-phosphoribosylamino)-pyrimidine + formate + 2 phosphate + 3 H(+) [RHEA:23704]

Sub-pathway: 5-amino-6-(D-ribitylamino)uracil from GTP
Step 2 of 4: diaminohydroxyphosphoribosylaminopyrimidine deaminase (EC 3.5.4.26); 5-amino-6-(5-phosphoribosylamino)uracil reductase (EC 1.1.1.193). Genes: AWC06_07185 (A0A1X1V3X7)
  2,5-diamino-6-hydroxy-4-(5-phosphoribosylamino)-pyrimidine + H2O + H(+) = 5-amino-6-(5-phospho-D-ribosylamino)uracil + NH4(+) [RHEA:21868]
  5-amino-6-(5-phospho-D-ribitylamino)uracil + NADP(+) = 5-amino-6-(5-phospho-D-ribosylamino)uracil + NADPH + H(+) [RHEA:17845]

Sub-pathway: riboflavin from 2-hydroxy-3-oxobutyl phosphate and 5-amino-6-(D-ribitylamino)uracil
Step 1 of 2: 6,7-dimethyl-8-ribityllumazine synthase (EC 2.5.1.78). Genes: ribH (AWC06_07150, A0A1X1V458)
  (2S)-2-hydroxy-3-oxobutyl phosphate + 5-amino-6-(D-ribitylamino)uracil = 6,7-dimethyl-8-(1-D-ribityl)lumazine + phosphate + 2 H2O + H(+) [RHEA:26152]
